Organism: Candidatus Hepatoplasma crinochetorum Av. Proteins placed by automatic annotation (unreviewed entries).

Sub-pathway: FMN from riboflavin (ATP route)
Step 1 of 1: riboflavin kinase (EC 2.7.1.26); FAD synthase (EC 2.7.7.2). Genes: ribF (X271_00185, W8GFA8)
  riboflavin + ATP = FMN + ADP + H(+) [RHEA:14357]
  FMN + ATP + H(+) = FAD + diphosphate [RHEA:17237]

Pathway: FMN biosynthesis (cofactor biosynthesis) in Candidatus Hepatoplasma crinochetorum Av.
